A KEGG organism pathway
Organism: Garra rufa (doctor fish) (Eukaryotes > Animals > Fishes > Cypriniformes)
Derived from the reference map by orthology, which does not show that the pathway is active here.

Reaction sequence 1
1. Lactosylceramide => GM3. CMP-N-acetylneuraminate + Lactosylceramide <=> CMP + GM3 (R05937, EC 2.4.3.9). Catalysed by lactosylceramide alpha-2,3-sialyltransferase (sialyltransferase 9): 141288711.
2. GM3 => GD3. CMP-N-acetylneuraminate + GM3 <=> CMP + GD3 (R05940, EC 2.4.3.8). Catalysed by alpha-N-acetylneuraminate alpha-2,8-sialyltransferase (sialyltransferase 8A): st8sia1 (141333791).
3. GD3 => GT3. CMP-N-acetylneuraminate + GD3 <=> CMP + GT3 (R05947, EC 2.4.3.8). Catalysed by alpha-N-acetylneuraminate alpha-2,8-sialyltransferase (sialyltransferase 8A): st8sia1.

Further reactions
- Lactosylceramide => GA2. UDP-N-acetyl-D-galactosamine + Lactosylceramide <=> UDP + GA2 (R05938, EC 2.4.1.92). Catalysed by (N-Acetylneuraminyl)-galactosylglucosylceramide N-acetylgalactosaminyltransferase: b4galnt1a (141291051), b4galnt1b (141346667).
- GA2 => Asialo-GM1. UDP-D-galactose + GA2 <=> UDP + Asialo-GM1 (R05956, EC 2.4.1.62). Catalysed by ganglioside galactosyltransferase: b3galt4 (141287224).
- Asialo-GM1 => GM1b. CMP-N-acetylneuraminate + Asialo-GM1 <=> CMP + GM1b (R05957, EC 2.4.3.2). Catalysed by beta-galactoside alpha-2,3-sialyltransferase (sialyltransferase 4A): 141347150; beta-galactoside alpha-2,3-sialyltransferase (sialyltransferase 4B): st3gal2 (141345725).
- GM1b => GD1a. CMP-N-acetylneuraminate + GM1b <=> CMP + GD1a (R05959, EC 2.4.3.7). Catalysed by N-acetylgalactosaminide alpha-2,6-sialyltransferase (sialyltransferase 7D): st6galnac4 (141292315); N-acetylgalactosaminide alpha-2,6-sialyltransferase (sialyltransferase 7E): st6galnac5b (141287213), st6galnac5a (141344071); N-acetylgalactosaminide alpha-2,6-sialyltransferase (sialyltransferase 7F): st6galnac6 (141292781).
- GM3 => GM2. UDP-N-acetyl-D-galactosamine + GM3 <=> UDP + GM2 (R05939, EC 2.4.1.92). Catalysed by (N-Acetylneuraminyl)-galactosylglucosylceramide N-acetylgalactosaminyltransferase: b4galnt1a, b4galnt1b.
- GM2 => GM1. UDP-D-galactose + GM2 <=> UDP + GM1 (R05941, EC 2.4.1.62). Catalysed by ganglioside galactosyltransferase: b3galt4.
- GM1 => GD1a. CMP-N-acetylneuraminate + GM1 <=> CMP + GD1a (R05942, EC 2.4.3.2). Catalysed by beta-galactoside alpha-2,3-sialyltransferase (sialyltransferase 4A): 141347150; beta-galactoside alpha-2,3-sialyltransferase (sialyltransferase 4B): st3gal2.
- GD1a => GT1aalpha. CMP-N-acetylneuraminate + GD1a <=> CMP + GT1aalpha (R05945). Catalysed by N-acetylgalactosaminide alpha-2,6-sialyltransferase (sialyltransferase 7F): st6galnac6.
- GM1 => GM2. GM1 + H2O <=> GM2 + D-Galactose (R06010, EC 3.2.1.23). Catalysed by beta-galactosidase: glb1 (141336517).
- GM2 => GM3. GM2 + H2O <=> GM3 + N-Acetyl-D-galactosamine (R06004, EC 3.2.1.52). Catalysed by hexosaminidase: hexa (141301737), hexb (141334568).
- GD3 => GD2. UDP-N-acetyl-D-galactosamine + GD3 <=> UDP + GD2 (R05946, EC 2.4.1.92). Catalysed by (N-Acetylneuraminyl)-galactosylglucosylceramide N-acetylgalactosaminyltransferase: b4galnt1a, b4galnt1b.
- GD2 => GD1b. UDP-D-galactose + GD2 <=> UDP + GD1b (R05948, EC 2.4.1.62). Catalysed by ganglioside galactosyltransferase: b3galt4.
- GD1b => GT1b. CMP-N-acetylneuraminate + GD1b <=> CMP + GT1b (R05949, EC 2.4.3.2). Catalysed by beta-galactoside alpha-2,3-sialyltransferase (sialyltransferase 4A): 141347150; beta-galactoside alpha-2,3-sialyltransferase (sialyltransferase 4B): st3gal2.
- GT1b => GQ1balpha. CMP-N-acetylneuraminate + GT1b <=> CMP + GQ1balpha (R05951). Catalysed by N-acetylgalactosaminide alpha-2,6-sialyltransferase (sialyltransferase 7F): st6galnac6.
- GT3 => GT2. UDP-N-acetyl-D-galactosamine + GT3 <=> UDP + GT2 (R05952, EC 2.4.1.92). Catalysed by (N-Acetylneuraminyl)-galactosylglucosylceramide N-acetylgalactosaminyltransferase: b4galnt1a, b4galnt1b.
- GT2 => GT1c. UDP-D-galactose + GT2 <=> UDP + GT1c (R05953, EC 2.4.1.62). Catalysed by ganglioside galactosyltransferase: b3galt4.

Other genes on the map
- slc33a1 (141345702): MFS transporter, PAT family, solute carrier family 33 (acetyl-CoA transportor), member 1 [K03372; EC 2.3.1.-]

The pathway described above: Glycosphingolipid biosynthesis - ganglio series - Garra rufa (doctor fish)
KEGG pathway grf00604
Class: Metabolism > Glycan biosynthesis and metabolism

Modules complete in this genome
- Glycosphingolipid biosynthesis, ganglio series, LacCer => GT3 (M00069)
